Pathway: Lysine biosynthesis - Herbaspirillum sp. meg3
KEGG pathway hee00300
Organism: Herbaspirillum sp. meg3 (Prokaryotes > Bacteria > Betaproteobacteria > Herbaspirillum)
Derived from the reference map by orthology, which does not show that the pathway is active here.
Class: Metabolism > Amino acid metabolism

## Lysine biosynthesis, succinyl-DAP pathway, aspartate => lysine (module M00016, complete in this genome)
1) L-Aspartate => 4-Phospho-L-aspartate. ATP + L-Aspartate <=> ADP + 4-Phospho-L-aspartate (R00480, EC 2.7.2.4). Catalysed by aspartate kinase: hmeg3_09750.
2) 4-Phospho-L-aspartate => L-Aspartate 4-semialdehyde. L-Aspartate 4-semialdehyde + Orthophosphate + NADP+ <=> 4-Phospho-L-aspartate + NADPH + H+ (R02291, EC 1.2.1.11). Catalysed by aspartate-semialdehyde dehydrogenase: asd (hmeg3_17235).
3) L-Aspartate 4-semialdehyde => (2S,4S)-4-Hydroxy-2,3,4,5-tetrahydrodipicolinate. L-Aspartate 4-semialdehyde + Pyruvate <=> (2S,4S)-4-Hydroxy-2,3,4,5-tetrahydrodipicolinate + H2O (R10147, EC 4.3.3.7). Catalysed by 4-hydroxy-tetrahydrodipicolinate synthase: hmeg3_08025, hmeg3_17135.
4) (2S,4S)-4-Hydroxy-2,3,4,5-tetrahydrodipicolinate => 2,3,4,5-Tetrahydrodipicolinate. 2,3,4,5-Tetrahydrodipicolinate + NAD+ + H2O <=> (2S,4S)-4-Hydroxy-2,3,4,5-tetrahydrodipicolinate + NADH + H+ (R04198, EC 1.17.1.8). Catalysed by 4-hydroxy-tetrahydrodipicolinate reductase: hmeg3_20430. Alternatively: 2,3,4,5-Tetrahydrodipicolinate + NADP+ + H2O <=> (2S,4S)-4-Hydroxy-2,3,4,5-tetrahydrodipicolinate + NADPH + H+ (R04199, EC 1.17.1.8). Catalysed by 4-hydroxy-tetrahydrodipicolinate reductase: hmeg3_20430.
5) 2,3,4,5-Tetrahydrodipicolinate => N-Succinyl-2-L-amino-6-oxoheptanedioate. Succinyl-CoA + 2,3,4,5-Tetrahydrodipicolinate + H2O <=> CoA + N-Succinyl-2-L-amino-6-oxoheptanedioate (R04365, EC 2.3.1.117). Catalysed by 2,3,4,5-tetrahydropyridine-2,6-dicarboxylate N-succinyltransferase: dapD (hmeg3_09860).
6) N-Succinyl-2-L-amino-6-oxoheptanedioate <=> N-Succinyl-LL-2,6-diaminoheptanedioate. N-Succinyl-LL-2,6-diaminoheptanedioate + 2-Oxoglutarate <=> N-Succinyl-2-L-amino-6-oxoheptanedioate + L-Glutamate (R04475, EC 2.6.1.17). Catalysed by acetylornithine/N-succinyldiaminopimelate aminotransferase: hmeg3_17465; N-succinyldiaminopimelate aminotransferase: hmeg3_09865.
7) N-Succinyl-LL-2,6-diaminoheptanedioate => LL-2,6-Diaminoheptanedioate. N-Succinyl-LL-2,6-diaminoheptanedioate + H2O <=> Succinate + LL-2,6-Diaminoheptanedioate (R02734, EC 3.5.1.18). Catalysed by succinyl-diaminopimelate desuccinylase: hmeg3_09850.
8) LL-2,6-Diaminoheptanedioate <=> meso-2,6-Diaminoheptanedioate (R02735, EC 5.1.1.7). Catalysed by diaminopimelate epimerase: hmeg3_02860.
9) meso-2,6-Diaminoheptanedioate => L-Lysine. meso-2,6-Diaminoheptanedioate <=> L-Lysine + CO2 (R00451, EC 4.1.1.20). Catalysed by diaminopimelate decarboxylase: lysA (hmeg3_22450).

## Further reactions
  2-Oxoadipate <=> L-2-Aminoadipate. L-2-Aminoadipate + 2-Oxoglutarate <=> 2-Oxoadipate + L-Glutamate (R01939, EC 2.6.1.39). Catalysed by 2-aminoadipate transaminase: hmeg3_07645.
  meso-2,6-Diaminoheptanedioate => UDP-N-acetylmuramoyl-L-alanyl-gamma-D-glutamyl-meso-2,6-diaminopimelate. ATP + UDP-N-acetylmuramoyl-L-alanyl-D-glutamate + meso-2,6-Diaminoheptanedioate <=> ADP + Orthophosphate + UDP-N-acetylmuramoyl-L-alanyl-gamma-D-glutamyl-meso-2,6-diaminopimelate (R02788, EC 6.3.2.13). Catalysed by UDP-N-acetylmuramoyl-L-alanyl-D-glutamate--2,6-diaminopimelate ligase: hmeg3_22035.
  UDP-N-acetylmuramoyl-L-alanyl-gamma-D-glutamyl-meso-2,6-diaminopimelate => UDP-N-acetylmuramoyl-L-alanyl-D-glutamyl-6-carboxy-L-lysyl-D-alanyl-D-alanine. ATP + UDP-N-acetylmuramoyl-L-alanyl-gamma-D-glutamyl-meso-2,6-diaminopimelate + D-Alanyl-D-alanine <=> ADP + Orthophosphate + UDP-N-acetylmuramoyl-L-alanyl-D-glutamyl-6-carboxy-L-lysyl-D-alanyl-D-alanine (R04617, EC 6.3.2.10). Catalysed by UDP-N-acetylmuramoyl-tripeptide--D-alanyl-D-alanine ligase: hmeg3_22030.
  L-Homoserine <=> L-Aspartate 4-semialdehyde. L-Homoserine + NAD+ <=> L-Aspartate 4-semialdehyde + NADH + H+ (R01773, EC 1.1.1.3). Catalysed by homoserine dehydrogenase: hmeg3_08470.
  L-Homoserine <=> L-Aspartate 4-semialdehyde. L-Homoserine + NADP+ <=> L-Aspartate 4-semialdehyde + NADPH + H+ (R01775, EC 1.1.1.3). Catalysed by homoserine dehydrogenase: hmeg3_08470.

## Modules complete in this genome
  Lysine biosynthesis, succinyl-DAP pathway, aspartate => lysine (M00016)
